Chlorella Ohadii GEM (fayazsoleymani/c_ohadii_GEM): thiazole biosynthesis I (facultative anaerobic bacteria)
Organism: Chlorella ohadii
3 reactions and 4 genes.
The model file names no subsystems; reactions are grouped by the subsystem or pathway that their identifiers have in BiGG, VMH, KEGG or MetaCyc, so a group may be only a fragment of its pathway.

- L-cysteine + Cysteine-Desulfurase-L-cysteine → L-alanine + L-Cysteine-Desulfurase-persulfide in the cytoplasm. cysteine desulfurase;L-cysteine:[protein cysteine] sulfurtransferase, encoded by KAI7844863.1 or KAI7837953.1.
- H+ [cytoplasm] + D-glyceraldehyde 3-phosphate [cytoplasm] + pyruvate [cytoplasm] + 5.7044e-05 prot_KAI7845588.1 [0] → CO2 [cytoplasm] + 1-deoxy-D-xylulose 5-phosphate [cytoplasm]. 1-deoxy-D-xylulose-5-phosphate synthase;1-deoxyxylulose-5-phosphate synthase;1-deoxy-D-xylulose 5-phosphate synthase (EC 2.2.1.7), encoded by KAI7845549.1.
- Thi-S + H+ + ATP → Adenylated-ThiS-Proteins + diphosphate in the cytoplasm. [sulfur-carrier protein ThiS] adenylyltransferase;ThiS adenylyltransferase (EC 2.7.7.73), encoded by KAI7842611.1.